Thiamine diphosphate biosynthesis in Streptococcus gwangjuensis

Class: Cofactor biosynthesis. Proteins placed by automatic annotation (unreviewed entries).

Sub-pathway: 4-methyl-5-(2-phosphoethyl)-thiazole from 5-(2-hydroxyethyl)-4-methylthiazole
Step 1 of 1: hydroxyethylthiazole kinase (EC 2.7.1.50). Genes: thiM (D7D53_01890, A0A387AWA3), thiM (D7D53_01855, A0A387AZ22)
  5-(2-hydroxyethyl)-4-methylthiazole + ATP = 4-methyl-5-(2-phosphooxyethyl)-thiazole + ADP + H(+) [RHEA:24212]

Sub-pathway: thiamine phosphate from 4-amino-2-methyl-5-diphosphomethylpyrimidine and 4-methyl-5-(2-phosphoethyl)-thiazole
Step 1 of 1: thiamine phosphate synthase (EC 2.5.1.3). Genes: thiE (D7D53_01895, A0A387B213)
  2-(2-carboxy-4-methylthiazol-5-yl)ethyl phosphate + 4-amino-2-methyl-5-(diphosphooxymethyl)pyrimidine + 2 H(+) = thiamine phosphate + CO2 + diphosphate [RHEA:47848]
  4-methyl-5-(2-phosphooxyethyl)-thiazole + 4-amino-2-methyl-5-(diphosphooxymethyl)pyrimidine + H(+) = thiamine phosphate + diphosphate [RHEA:22328]
  2-[(2R,5Z)-2-carboxy-4-methylthiazol-5(2H)-ylidene]ethyl phosphate + 4-amino-2-methyl-5-(diphosphooxymethyl)pyrimidine + 2 H(+) = thiamine phosphate + CO2 + diphosphate [RHEA:47844]
Step 1 of 1: thiamine phosphate synthase (EC 2.5.1.3). Genes: thiE (D7D53_01860, A0A387B0M5)
  2-(2-carboxy-4-methylthiazol-5-yl)ethyl phosphate + 4-amino-2-methyl-5-(diphosphooxymethyl)pyrimidine + 2 H(+) = thiamine phosphate + CO2 + diphosphate [RHEA:47848]
  2-[(2R,5Z)-2-carboxy-4-methylthiazol-5(2H)-ylidene]ethyl phosphate + 4-amino-2-methyl-5-(diphosphooxymethyl)pyrimidine + 2 H(+) = thiamine phosphate + CO2 + diphosphate [RHEA:47844]
  4-methyl-5-(2-phosphooxyethyl)-thiazole + 4-amino-2-methyl-5-(diphosphooxymethyl)pyrimidine + H(+) = thiamine phosphate + diphosphate [RHEA:22328]

Not placed at a step:
Member: tRNA uracil 4-sulfurtransferase (EC 2.8.1.4). Genes: thiI (D7D53_02575, A0A387B2D8)
  [ThiI sulfur-carrier protein]-S-sulfanyl-L-cysteine + a uridine in tRNA + 2 reduced [2Fe-2S]-[ferredoxin] + ATP + H(+) = [ThiI sulfur-carrier protein]-L-cysteine + a 4-thiouridine in tRNA + 2 oxidized [2Fe-2S]-[ferredoxin] + AMP + diphosphate [RHEA:24176]
  [ThiS sulfur-carrier protein]-C-terminal Gly-Gly-AMP + S-sulfanyl-L-cysteinyl-[cysteine desulfurase] + AH2 = [ThiS sulfur-carrier protein]-C-terminal-Gly-aminoethanethioate + L-cysteinyl-[cysteine desulfurase] + A + AMP + 2 H(+) [RHEA:43340]
Member: aminopyrimidine aminohydrolase (EC 3.5.99.2). Genes: tenA (D7D53_01880, A0A387AW87), D7D53_01850 (A0A387B2S0)
  4-amino-5-aminomethyl-2-methylpyrimidine + H2O = 4-amino-5-hydroxymethyl-2-methylpyrimidine + NH4(+) [RHEA:31799]
  thiamine + H2O = 5-(2-hydroxyethyl)-4-methylthiazole + 4-amino-5-hydroxymethyl-2-methylpyrimidine + H(+) [RHEA:17509]
